L-serine biosynthesis in Thermodesulfobacterium geofontis OPF15

Class: Amino-acid biosynthesis. Proteins placed by automatic annotation (unreviewed entries).

Sub-pathway: L-serine from 3-phospho-D-glycerate
Step 1 of 3: phosphoglycerate dehydrogenase (EC 1.1.1.95); 2-oxoglutarate reductase (EC 1.1.1.399). Genes: TOPB45_0023 (F8C1S1)
  (2R)-3-phosphoglycerate + NAD(+) = 3-phosphooxypyruvate + NADH + H(+) [RHEA:12641]
  (R)-2-hydroxyglutarate + NAD(+) = 2-oxoglutarate + NADH + H(+) [RHEA:49612]
